L-ascorbate biosynthesis via UDP-alpha-D-glucuronate pathway in Pelodiscus sinensis

Class: Cofactor biosynthesis. Proteins placed by automatic annotation (unreviewed entries).

Sub-pathway: L-ascorbate from UDP-alpha-D-glucuronate
Step 4 of 4: L-gulonolactone oxidase (EC 1.1.3.8). Genes: GULO (G8DC13)
  L-gulono-1,4-lactone + O2 = L-ascorbate + H2O2 + H(+) [RHEA:32363]
